Organism: Capillimicrobium parvum 0166 1, genome GCF_021172045.1 (Actinomycetota); 9 of 16 orthologous groups of one pathway present.

- RsmA, 16S rRNA A1518 and A1519 N6-dimethyltransferase RsmA/KsgA/DIM1 (COG0030; EC 2.1.1.182): DSM104329_RS05060 (WP_259314306.1, 294 aa)
- RsmB, 16S rRNA C967 or C1407 C5-methylase, RsmB/RsmF family (COG0144; EC 2.1.1.176): DSM104329_RS11020 (WP_259315489.1, 422 aa)
- RsmD, 16S rRNA G966 N2-methylase RsmD (COG0742; EC 2.1.1.171): DSM104329_RS11145 (WP_259315512.1, 176 aa)
- RsmG, 16S rRNA G527 N7-methylase RsmG (COG0357; EC 2.1.1.170): DSM104329_RS28830 (WP_259313325.1, 232 aa)
- RmsH, 16S rRNA C1402 N4-methylase RsmH (COG0275; EC 2.1.1.199): DSM104329_RS10695 (WP_259315424.1, 317 aa)
- RsmI, 16S rRNA C1402 (ribose-2'-O) methylase RsmI (COG0313; EC 2.1.1.198): DSM104329_RS05025 (WP_259314299.1, 267 aa)
- RimM, 16S rRNA maturation factor RimM (COG0806): DSM104329_RS11250 (WP_259316206.1, 157 aa)
- RsuA, 16S rRNA U516 or 23S rRNA U2605 pseudouridylate synthase RsuA (COG1187; EC 5.4.99.19): DSM104329_RS10945 (WP_259315474.1, 246 aa)
- YbeY, 16S rRNA maturation RNase YbeY (COG0319): DSM104329_RS19650 (WP_259311548.1, 125 aa)
Not found in this genome: RsmC (COG2813), RsmE (COG1385), IMP4 (COG2136), Nop10 (COG2260), Tsr3 (COG2042), GAR1 (COG3277), RlmE (COG0293)

Pathway or system: 16S rRNA modification.
